A KEGG organism pathway
Organism: Vitis vinifera (wine grape) (Eukaryotes > Plants > Eudicots > Grape family)
The steps and any description are KEGG's general ones. This genome's genes are matched to them by orthology.

[Interactions and regulation (reference wiring, genes placed by orthology)]
100240918 [CHMP5]/100244534 [CHMP5]/100254992 [CHMP5] binds 100242617 [VPS4]/100243069 [VPS4].
100242617 [VPS4]/100243069 [VPS4] binds 100253708 [VTA1].
100259014 [CHMP7] binds 100242218 [CHMP4A_B]/100242412 [CHMP4A_B]/100258281 [CHMP4A_B].
100242218 [CHMP4A_B]/100242412 [CHMP4A_B]/100258281 [CHMP4A_B] binds 100245656 [PDCD6IP].
100256723 [CHMP1] binds the complex of 100242617 [VPS4]/100243069 [VPS4] + 100253708 [VTA1] and 100255989 [CHMP2A]/100259680 [CHMP2A]/100242937 [CHMP2B].

[Genes]
100250604: phosphatidylinositol 4-phosphate 5-kinase 1 [K00889; EC 2.7.1.68]
100251489: phosphatidylinositol 4-phosphate 5-kinase 6 [K00889; EC 2.7.1.68]
100255527: phosphatidylinositol 4-phosphate 5-kinase 4 [K00889; EC 2.7.1.68]
100258261: phosphatidylinositol 4-phosphate 5-kinase 8 isoform X3 [K00889; EC 2.7.1.68]
100260604: phosphatidylinositol 4-phosphate 5-kinase 9 isoform X1 [K00889; EC 2.7.1.68]
PLD (100232987): phospholipase D alpha [K01115; EC 3.1.4.4]
100241982: phospholipase D delta [K01115; EC 3.1.4.4]
100250490: phospholipase D beta 2 [K01115; EC 3.1.4.4]
100252422: phospholipase D delta isoform X1 [K01115; EC 3.1.4.4]
PLDbeta1 (100252995): phospholipase D beta 1-like isoform X1 [K01115; EC 3.1.4.4]
100256679: phospholipase D alpha 4 [K01115; EC 3.1.4.4]
100257647: phospholipase D alpha 1 [K01115; EC 3.1.4.4]
100259366: phospholipase D alpha 1 [K01115; EC 3.1.4.4]
PLDdelta1 (100261019): phospholipase D delta-like [K01115; EC 3.1.4.4]
100261040: phospholipase D alpha 1 [K01115; EC 3.1.4.4]
100261987: phospholipase D zeta 1 [K01115; EC 3.1.4.4]
100245514: dynamin-2A [K01528; EC 3.6.5.5]
100255051: dynamin-2A [K01528; EC 3.6.5.5]
100251869: clathrin heavy chain 2 [K04646]
100256972: clathrin heavy chain 1 [K04646]
100241344: AP-2 complex subunit alpha-1 [K11824]
100250494: AP-2 complex subunit mu [K11826]
100260819: AP-2 complex subunit sigma [K11827]
100260827: AP-2 complex subunit sigma [K11827]
100251857: epsin-3 isoform X3 [K12471]
100261310: uncharacterized protein LOC100261310 [K12471]
100264697: clathrin interactor EPSIN 1 [K12471]
100267012: clathrin interactor EPSIN 2 [K12471]
100241964: protein EARLY-RESPONSIVE TO DEHYDRATION 7, chloroplastic [K19366]
100267615: protein EARLY-RESPONSIVE TO DEHYDRATION 7, chloroplastic [K19366]
100242912: actin-related protein 2 [K17260]
100259418: actin-related protein 3 isoform X1 [K18584]
100257410: actin-related protein 2/3 complex subunit 1A [K05757]
100261170: actin-related protein 2/3 complex subunit 2A [K05758]
100262695: actin-related protein 2/3 complex subunit 3 [K05756]
100253856: actin-related protein 2/3 complex subunit 4 [K05755]
100252961: actin-related protein 2/3 complex subunit 5A [K05754]
100248235: stromal 70 kDa heat shock-related protein, chloroplastic [K03283]
100249184: stromal 70 kDa heat shock-related protein, chloroplastic [K03283]
100253562: heat shock cognate 70 kDa protein 2 [K03283]
100254725: heat shock cognate 70 kDa protein 2 [K03283]
100259551: heat shock cognate 70 kDa protein 2 [K03283]
100261526: heat shock cognate 70 kDa protein [K03283]
100265651: heat shock cognate 70 kDa protein 2 [K03283]
100265708: heat shock 70 kDa protein [K03283]
100247800: F-actin-capping protein subunit alpha [K10364]
100242539: probable F-actin-capping protein subunit beta [K10365]
100248182: vacuolar protein sorting-associated protein 29 [K18467]
100854697: vacuolar protein sorting-associated protein 29 [K18467]
100246120: vacuolar protein sorting-associated protein 26B [K18466]
100250336: vacuolar protein sorting-associated protein 26A [K18466]
100243826: vacuolar protein sorting-associated protein 35B [K18468]
100248964: vacuolar protein sorting-associated protein 35A [K18468]
100243131: AMSH-like ubiquitin thioesterase 3 [K11866; EC 3.4.19.12]
100264578: AMSH-like ubiquitin thioesterase 1 [K11866; EC 3.4.19.12]
100852697: AMSH-like ubiquitin thioesterase 2 isoform X1 [K11866; EC 3.4.19.12]
100249299: ras-related protein Rab7 isoform X3 [K07897; EC 3.6.5.2]
100249742: ras-related protein Rab7 [K07897; EC 3.6.5.2]
100252781: ras-related protein Rab7 isoform X1 [K07897; EC 3.6.5.2]
100853135: ras-related protein Rab7 [K07897; EC 3.6.5.2]
132253138: ras-related protein Rab7-like [K07897; EC 3.6.5.2]
100252147: protein ELC [K12183]
100256221: protein ELC [K12183]
100259843: protein ELC [K12183]
100261868: vacuolar protein sorting-associated protein 28 homolog 2 [K12184]
100264180: vacuolar protein-sorting-associated protein 37 homolog 1 [K12185]
100262383: vacuolar protein sorting-associated protein 22 homolog 1 [K12188]
100267752: vacuolar protein sorting-associated protein 36 isoform X4 [K12190]
100264410: vacuolar protein sorting-associated protein 25 [K12189]
100248753: vacuolar protein sorting-associated protein 20 homolog 2 isoform X2 [K12195]
100242218: vacuolar protein sorting-associated protein 32 homolog 2 [K12194]
100242412: vacuolar protein sorting-associated protein 32 homolog 2 [K12194]
100258281: vacuolar protein sorting-associated protein 32 homolog 2 [K12194]
100260253: vacuolar protein sorting-associated protein 24 homolog 1 [K12193]
100255989: vacuolar protein sorting-associated protein 2 homolog 1 [K12191]
100259680: vacuolar protein sorting-associated protein 2 homolog 2 [K12191]
100242937: vacuolar protein sorting-associated protein 2 homolog 3 [K12192]
100259014: uncharacterized protein LOC100259014 isoform X1 [K15053]
100242617: protein SUPPRESSOR OF K(+) TRANSPORT GROWTH DEFECT 1 isoform X2 [K12196]
100243069: protein SUPPRESSOR OF K(+) TRANSPORT GROWTH DEFECT 1 isoform X1 [K12196]
100253708: protein HOMOLOG OF MAMMALIAN LYST-INTERACTING PROTEIN 5 [K12199]
100256723: ESCRT-related protein CHMP1B [K12197]
100240918: vacuolar protein sorting-associated protein 60.2 [K12198]
100244534: vacuolar protein sorting-associated protein 60.2 [K12198]
100254992: vacuolar protein sorting-associated protein 60.2 [K12198]
100245656: vacuolar-sorting protein BRO1 [K12200]
100249980: uncharacterized protein LOC100249980 [K19367]
100244258: sorting nexin 1 [K17917]
100258211: ras-related protein Rab5 [K07887]
100259459: ras-related protein RHN1 isoform X1 [K07887]
100259851: ras-related protein RABF1 [K07887]
100263448: ras-related protein RHN1 isoform X1 [K07887]
100241890: EH domain-containing protein 1 [K12483]
100262940: EH domain-containing protein 1 [K12483]
100243832: vacuolar protein sorting-associated protein 45 homolog isoform X2 [K12479]
100243217: ras-related protein RABE1c [K07901]
100252992: ras-related protein RABE1c [K07901]
100257177: ras-related protein RABE1c [K07901]
100263639: ras-related protein RABE1c [K07901]
100242736: ras-related protein Rab2BV [K07904]
100249712: ras-related protein RABA1d [K07904]
100252396: ras-related protein Rab11B [K07904]
100253476: ras-related protein Rab2BV [K07904]
100259150: ras-related protein RABA2a [K07904]
100264083: ras-related protein RABA1f [K07904]
100265921: ras-related protein RIC2 [K07904]
104877501: ras-related protein RABA1f [K07904]
100266167: kinesin-like protein KIN-UB isoform X2 [K10396; EC 5.6.1.3]
100249811: probable ADP-ribosylation factor GTPase-activating protein AGD11 isoform X2 [K12486]
100262374: ADP-ribosylation factor GTPase-activating protein AGD5 [K12486]
100268078: ADP-ribosylation factor GTPase-activating protein AGD12 [K12486]
100854573: ADP-ribosylation factor GTPase-activating protein AGD5 [K12486]
100254173: ADP-ribosylation factor GTPase-activating protein AGD3 [K12489]
100259206: ADP-ribosylation factor GTPase-activating protein AGD3 [K12489]
100261572: ADP-ribosylation factor GTPase-activating protein AGD4 isoform X2 [K12489]
100251169: ADP-ribosylation factor GTPase-activating protein AGD7 [K12492]
100266843: probable ADP-ribosylation factor GTPase-activating protein AGD6 [K12492]
100252326: probable ADP-ribosylation factor GTPase-activating protein AGD8 [K12493]
100250471: brefeldin A-inhibited guanine nucleotide-exchange protein 1 [K18442]
100250634: brefeldin A-inhibited guanine nucleotide-exchange protein 2 [K18442]
100247152: ARF guanine-nucleotide exchange factor GNOM [K18443]
100255904: ARF guanine-nucleotide exchange factor GNL2 [K18443]
100242458: ADP-ribosylation factor isoform X2 [K07937]
100242677: ADP-ribosylation factor isoform X2 [K07937]
100243082: ADP-ribosylation factor 2 [K07937]
100245580: ADP-ribosylation factor isoform X2 [K07937]
100249066: ADP-ribosylation factor 1 isoform X2 [K07937]
100254624: uncharacterized protein LOC100254624 [K07937]
100267487: ADP-ribosylation factor isoform X2 [K07937]

This pathway is Endocytosis - Vitis vinifera (wine grape).
KEGG pathway vvi04144
Class: Cellular Processes > Transport and catabolism
